Cobalamine/B12 biosynthesis in Entomomonas asaccharolytica F2A

Genome GCF_016653615.1 (Gammaproteobacteria); 18 of 24 orthologous groups present.

- CysG, Uroporphyrinogen-III C-methyltransferase (COG0007; EC 2.1.1.107): JHT90_RS04265 (WP_201094545.1, 254 aa), JHT90_RS07985 (WP_201090268.1, 459 aa)
  uroporphyrinogen III + 2 S-adenosyl-L-methionine = precorrin-2 + 2 S-adenosyl-L-homocysteine + H(+)
- CobF, Precorrin-2 methylase (COG2243; EC 2.1.1.130): JHT90_RS04275 (WP_201094548.1, 236 aa)
  precorrin-2 + S-adenosyl-L-methionine = precorrin-3A + S-adenosyl-L-homocysteine + H(+)
- CobJ, Precorrin-3B methylase (COG1010; EC 2.1.1.131): JHT90_RS04255 (WP_201094543.1, 241 aa)
  precorrin-3B + S-adenosyl-L-methionine = precorrin-4 + S-adenosyl-L-homocysteine + 3 H(+)
- CobM, Precorrin-4 methylase (COG2875; EC 2.1.1.133;EC 2.1.1.271): JHT90_RS04245 (WP_201094539.1, 260 aa)
  precorrin-4 + S-adenosyl-L-methionine = precorrin-5 + S-adenosyl-L-homocysteine; Co-precorrin-4 + S-adenosyl-L-methionine = Co-precorrin-5A + S-adenosyl-L-homocysteine + H(+)
- CobK, Precorrin-6x reductase (COG2099; EC 1.3.1.54): JHT90_RS04260 (WP_201094544.1, 259 aa)
  precorrin-6B + NADP(+) = precorrin-6A + NADPH + 2 H(+)
- CobL, Precorrin-6B methylase 1 (COG2241; EC 2.1.1.132): JHT90_RS04235 (WP_201094537.1, 201 aa)
  precorrin-6B + 2 S-adenosyl-L-methionine = precorrin-8X + 2 S-adenosyl-L-homocysteine + CO2 + 3 H(+)
- CobL, Precorrin-6B methylase 2 (COG2242; EC 2.1.1.132): JHT90_RS00385 (WP_201092713.1, 248 aa), JHT90_RS04240 (WP_201094538.1, 189 aa)
  precorrin-6B + 2 S-adenosyl-L-methionine = precorrin-8X + 2 S-adenosyl-L-homocysteine + CO2 + 3 H(+)
- CobH, Precorrin-8X methylmutase CbiC/CobH (COG2082; EC 5.4.99.61): JHT90_RS04225 (WP_201094535.1, 210 aa)
  precorrin-8X + 3 H(+) = hydrogenobyrinate
- CobB, Cobyrinic acid a,c-diamide synthase (COG1797; EC 6.3.5.9;EC6.3.5.11): JHT90_RS04215 (WP_201094532.1, 451 aa)
  hydrogenobyrinate + 2 L-glutamine + 2 ATP + 2 H2O = hydrogenobyrinate a,c-diamide + 2 L-glutamate + 2 ADP + 2 phosphate + 2 H(+); cob(II)yrinate + 2 L-glutamine + 2 ATP + 2 H2O = cob(II)yrinate a,c diamide + 2 L-glutamate + 2 ADP + 2 phosphate + 2 H(+)
- PduO, Cob(II)alamin adenosyltransferase (COG2096; EC 2.5.1.17): JHT90_RS04190 (WP_201094526.1, 181 aa), JHT90_RS06900 (WP_201095486.1, 191 aa)
  (1) 2 cob(II)alamin + reduced [electron-transfer flavoprotein] + 2 ATP = 2 adenosylcob(III)alamin + 2 triphosphate + oxidized [electron-transfer flavoprotein] + 3 H(+). (2) 2 cob(II)yrinate a,c diamide + reduced [electron-transfer flavoprotein] + 2 ATP = 2 adenosylcob(III)yrinate a,c-diamide + 2 triphosphate + oxidized [electron-transfer flavoprotein] + 3 H(+)
- CobQ, Cobyric acid synthase (COG1492; EC 6.3.5.10): JHT90_RS04330 (WP_201094577.1, 492 aa)
  adenosylcob(III)yrinate a,c-diamide + 4 L-glutamine + 4 ATP + 4 H2O = adenosylcob(III)yrate + 4 L-glutamate + 4 ADP + 4 phosphate + 4 H(+)
- CbiB, Cobalamin biosynthesis protein CobD/CbiB (COG1270; EC 6.3.1.10): JHT90_RS04220 (WP_201094533.1, 323 aa)
  (1) (R)-1-aminopropan-2-yl phosphate + adenosylcob(III)yrate + ATP = adenosylcob(III)inamide phosphate + ADP + phosphate + H(+). (2) (R)-1-aminopropan-2-ol + adenosylcob(III)yrate + ATP = adenosylcob(III)inamide + ADP + phosphate + H(+)
- CobU, Adenosyl cobinamide kinase/adenosyl cobinamide phosphate guanylyltransferase (COG2087; EC 2.7.7.62;EC 2.7.1.156): JHT90_RS04310 (WP_201094570.1, 170 aa)
  adenosylcob(III)inamide phosphate + GTP + H(+) = adenosylcob(III)inamide-GDP + diphosphate; (1) adenosylcob(III)inamide + GTP = adenosylcob(III)inamide phosphate + GDP + H(+). (2) adenosylcob(III)inamide + ATP = adenosylcob(III)inamide phosphate + ADP + H(+)
- CobS, Cobalamin synthase CobS (adenosylcobinamide-GDP ribazoletransferase) (COG0368; EC 2.7.8.26): JHT90_RS04320 (WP_201094572.1, 252 aa)
  (1) alpha-ribazole + adenosylcob(III)inamide-GDP = adenosylcob(III)alamin + GMP + H(+). (2) alpha-ribazole 5'-phosphate + adenosylcob(III)inamide-GDP = adenosylcob(III)alamin 5'-phosphate + GMP + H(+)
- CbiK, Cobalamin biosynthesis protein CbiK, Co2+ chelatase (COG4822; EC 4.99.1.3): JHT90_RS04270 (WP_201094546.1, 260 aa)
  (1) Co-sirohydrochlorin + 2 H(+) = sirohydrochlorin + Co(2+). (2) Co-precorrin-2 + 3 H(+) = precorrin-2 + Co(2+)
- CbiG, Cobalt-precorrin 5A hydrolase (COG2073; EC 3.7.1.12): JHT90_RS04250 (WP_236254039.1, 350 aa)
  Co-precorrin-5A + H2O = Co-precorrin-5B + acetaldehyde + H(+)
- CbiD, Cobalt-precorrin-5B methyltransferase (COG1903; EC 2.1.1.195): JHT90_RS04230 (WP_201094536.1, 373 aa)
  Co-precorrin-5B + S-adenosyl-L-methionine = Co-precorrin-6A + S-adenosyl-L-homocysteine
- CobT, NaMN:DMB phosphoribosyltransferase (COG2038; EC 2.4.2.21): JHT90_RS04315 (WP_201094571.1, 347 aa)
  5,6-dimethylbenzimidazole + nicotinate beta-D-ribonucleotide = alpha-ribazole 5'-phosphate + nicotinate + H(+)
Not found in this genome: CobN (COG1429), CobT2 (COG4547), BtuR (COG2109), CobY (COG2266), SirB (COG2138), CbiZ (COG1865)
